[NiFe] hydrogenase maturation in Flexistipes sinusarabici DSM 4947

Class: Protein modification. Proteins placed by automatic annotation (unreviewed entries).

Member. Genes: Flexsi_0232 (F8E7S9)
  C-terminal L-cysteinyl-[HypE protein] + carbamoyl phosphate + ATP + H2O = C-terminal S-carboxamide-L-cysteinyl-[HypE protein] + AMP + phosphate + diphosphate + H(+) [RHEA:55636]
